IMP biosynthesis via de novo pathway in Klebsiella michiganensis KCTC 1686

Class: Purine metabolism. Proteins placed by automatic annotation (unreviewed entries).

Sub-pathway: IMP from 5-formamido-1-(5-phospho-D-ribosyl)imidazole-4-carboxamide
Step 1 of 1: IMP cyclohydrolase (EC 3.5.4.10); phosphoribosylaminoimidazolecarboxamide formyltransferase (EC 2.1.2.3). Genes: purH (KOX_08025, A0A0H3H4U2)
  IMP + H2O = 5-formamido-1-(5-phospho-D-ribosyl)imidazole-4-carboxamide [RHEA:18445]
  (6R)-10-formyltetrahydrofolate + 5-amino-1-(5-phospho-beta-D-ribosyl)imidazole-4-carboxamide = 5-formamido-1-(5-phospho-D-ribosyl)imidazole-4-carboxamide + (6S)-5,6,7,8-tetrahydrofolate [RHEA:22192]

Sub-pathway: N(1)-(5-phospho-D-ribosyl)glycinamide from 5-phospho-alpha-D-ribose 1-diphosphate
Step 1 of 2: amidophosphoribosyltransferase (EC 2.4.2.14). Genes: purF (KOX_26550, A0A0H3HEW6)
  5-phospho-beta-D-ribosylamine + L-glutamate + diphosphate = 5-phospho-alpha-D-ribose 1-diphosphate + L-glutamine + H2O [RHEA:14905]
Step 2 of 2: phosphoribosylamine--glycine ligase (EC 6.3.4.13). Genes: purD (KOX_08020, A0A0H3H6Q7)
  5-phospho-beta-D-ribosylamine + glycine + ATP = N(1)-(5-phospho-beta-D-ribosyl)glycinamide + ADP + phosphate + H(+) [RHEA:17453]

Sub-pathway: N(2)-formyl-N(1)-(5-phospho-D-ribosyl)glycinamide from N(1)-(5-phospho-D-ribosyl)glycinamide (10-formyl THF route)
Step 1 of 1: phosphoribosylglycinamide formyltransferase 1 (EC 2.1.2.2). Genes: purN (KOX_27160, A0A0H3HF70)
  N(1)-(5-phospho-beta-D-ribosyl)glycinamide + (6R)-10-formyltetrahydrofolate = N(2)-formyl-N(1)-(5-phospho-beta-D-ribosyl)glycinamide + (6S)-5,6,7,8-tetrahydrofolate + H(+) [RHEA:15053]

Sub-pathway: N(2)-formyl-N(1)-(5-phospho-D-ribosyl)glycinamide from N(1)-(5-phospho-D-ribosyl)glycinamide (formate route)
Step 1 of 1: phosphoribosylglycinamide formyltransferase 2 (EC 6.3.1.21). Genes: purT (KOX_23845, A0A0H3HDG3)
  N(1)-(5-phospho-beta-D-ribosyl)glycinamide + formate + ATP = N(2)-formyl-N(1)-(5-phospho-beta-D-ribosyl)glycinamide + ADP + phosphate + H(+) [RHEA:24829]

Sub-pathway: 5-amino-1-(5-phospho-D-ribosyl)imidazole from N(2)-formyl-N(1)-(5-phospho-D-ribosyl)glycinamide
Step 1 of 2: phosphoribosylformylglycinamidine synthase (EC 6.3.5.3). Genes: purL (KOX_27495, A0A0H3HFC4)
  N(2)-formyl-N(1)-(5-phospho-beta-D-ribosyl)glycinamide + L-glutamine + ATP + H2O = 2-formamido-N(1)-(5-O-phospho-beta-D-ribosyl)acetamidine + L-glutamate + ADP + phosphate + H(+) [RHEA:17129]
Step 2 of 2: phosphoribosylformylglycinamidine cyclo-ligase (EC 6.3.3.1). Genes: purM (KOX_27155, A0A0H3HHZ6)
  2-formamido-N(1)-(5-O-phospho-beta-D-ribosyl)acetamidine + ATP = 5-amino-1-(5-phospho-beta-D-ribosyl)imidazole + ADP + phosphate + H(+) [RHEA:23032]

Sub-pathway: 5-amino-1-(5-phospho-D-ribosyl)imidazole-4-carboxylate from 5-amino-1-(5-phospho-D-ribosyl)imidazole (N5-CAIR route)
Step 1 of 2: 5-(carboxyamino)imidazole ribonucleotide synthase (EC 6.3.4.18). Genes: purK (KOX_13195, A0A0H3H7Q0)
  5-amino-1-(5-phospho-beta-D-ribosyl)imidazole + hydrogencarbonate + ATP = 5-carboxyamino-1-(5-phospho-D-ribosyl)imidazole + ADP + phosphate + 2 H(+) [RHEA:19317]
Step 2 of 2: 5-(carboxyamino)imidazole ribonucleotide mutase (EC 5.4.99.18). Genes: purE (KOX_13200, A0A0H3H770)
  5-carboxyamino-1-(5-phospho-D-ribosyl)imidazole + H(+) = 5-amino-1-(5-phospho-D-ribosyl)imidazole-4-carboxylate [RHEA:13193]

Sub-pathway: 5-amino-1-(5-phospho-D-ribosyl)imidazole-4-carboxamide from 5-amino-1-(5-phospho-D-ribosyl)imidazole-4-carboxylate
Step 1 of 2: phosphoribosylaminoimidazolesuccinocarboxamide synthase (EC 6.3.2.6). Genes: purC (KOX_27090, A0A0H3HF54)
  5-amino-1-(5-phospho-D-ribosyl)imidazole-4-carboxylate + L-aspartate + ATP = (2S)-2-[5-amino-1-(5-phospho-beta-D-ribosyl)imidazole-4-carboxamido]succinate + ADP + phosphate + 2 H(+) [RHEA:22628]
Step 2 of 2: adenylosuccinate lyase (EC 4.3.2.2). Genes: KOX_17535 (A0A0H3H9R9)
  (2S)-2-[5-amino-1-(5-phospho-beta-D-ribosyl)imidazole-4-carboxamido]succinate = 5-amino-1-(5-phospho-beta-D-ribosyl)imidazole-4-carboxamide + fumarate [RHEA:23920]
  N(6)-(1,2-dicarboxyethyl)-AMP = fumarate + AMP [RHEA:16853]

Sub-pathway: formate from 10-formyl-5,6,7,8-tetrahydrofolate
Step 1 of 1: formyltetrahydrofolate deformylase (EC 3.5.1.10). Genes: purU (KOX_23060, A0A0H3HCZ6)
  (6R)-10-formyltetrahydrofolate + H2O = (6S)-5,6,7,8-tetrahydrofolate + formate + H(+) [RHEA:19833]
